Acetyl-CoA biosynthesis in Jonquetella anthropi DSM 22815

Class: Metabolic intermediate biosynthesis. Proteins placed by automatic annotation (unreviewed entries).

Sub-pathway: acetyl-CoA from acetate
Step 1 of 2: acetate kinase (EC 2.7.2.1). Genes: ackA (JonanDRAFT_0561, H0UJV5)
  acetate + ATP = acetyl phosphate + ADP [RHEA:11352]
